Carbohydrate metabolism > sucrose metabolism > triose-phosphate translocation
Brassica napus, MapMan bin assignment (PLAZA 5.0)

Identifier: 3.1.1
Parent bin: Carbohydrate metabolism > sucrose metabolism
Child terms with annotated genes: Carbohydrate metabolism > sucrose metabolism > triose-phosphate translocation > triose phosphate:phosphate translocator (4)

Carbohydrate metabolism > sucrose metabolism > triose-phosphate translocation > triose phosphate:phosphate translocator (4):
A02p29670 A06p46170 C02p47070 C07p29290
